L-proline biosynthesis in [Bacteroides] pectinophilus ATCC 43243

Class: Amino-acid biosynthesis. Proteins placed by automatic annotation (unreviewed entries).

Sub-pathway: L-glutamate 5-semialdehyde from L-glutamate
Step 1 of 2: glutamate 5-kinase (EC 2.7.2.11). Genes: proB (BACPEC_00395, B7ANZ1)
  L-glutamate + ATP = L-glutamyl 5-phosphate + ADP [RHEA:14877]
Step 2 of 2: glutamate-5-semialdehyde dehydrogenase (EC 1.2.1.41). Genes: BACPEC_00391 (B7ANY7)
  L-glutamate 5-semialdehyde + phosphate + NADP(+) = L-glutamyl 5-phosphate + NADPH + H(+) [RHEA:19541]

Sub-pathway: L-proline from L-glutamate 5-semialdehyde
Step 1 of 1: pyrroline-5-carboxylate reductase (EC 1.5.1.2). Genes: proC (BACPEC_00865, B7AQA9)
  L-proline + NADP(+) = (S)-1-pyrroline-5-carboxylate + NADPH + 2 H(+) [RHEA:14109]
  L-proline + NAD(+) = (S)-1-pyrroline-5-carboxylate + NADH + 2 H(+) [RHEA:14105]
